Organism: Methanoregula formicica SMSP. Proteins placed by automatic annotation (unreviewed entries).

Member: fructose-bisphosphatase (EC 3.1.3.11). Genes: fbp (Metfor_1618, L0HH58)
  beta-D-fructose 1,6-bisphosphate + H2O = beta-D-fructose 6-phosphate + phosphate [RHEA:11064]
Member: pyruvate, water dikinase (EC 2.7.9.2). Genes: Metfor_0588 (L0HCB0)
  pyruvate + ATP + H2O = phosphoenolpyruvate + AMP + phosphate + 2 H(+) [RHEA:11364]
Member: triose-phosphate isomerase (EC 5.3.1.1). Genes: tpiA (Metfor_1606, L0HFR8)
  D-glyceraldehyde 3-phosphate = dihydroxyacetone phosphate [RHEA:18585]

Pathway: gluconeogenesis (carbohydrate biosynthesis) in Methanoregula formicica SMSP.
